Organism: Homo sapiens

Components:
1. CYB5B (Cytochrome b5 type B, UniProt O43169)
2. CELF3 (CUGBP Elav-like family member 3, UniProt Q5SZQ8)
3. CELF5 (CUGBP Elav-like family member 5, UniProt Q8N6W0)
4. FUBP3 (Far upstream element-binding protein 3, UniProt Q96I24)

hu.MAP: huMAP3_14596.1
Evidence: machine learning method evidence used in automatic assertion (ECO:0008004)

Complex: Predicted complex CELF3-CELF5-CYB5B-FUBP3
Complex Portal accession: CPX-21908